# Nonribosomal peptide structures - Paraburkholderia terricola
KEGG pathway pts01054
Organism: Paraburkholderia terricola (Prokaryotes > Bacteria > Betaproteobacteria > Paraburkholderia)
Projected from a reference pathway through KEGG orthologs, so not all of it need apply to this organism.
Only part of this genome's gene assignments is listed here.
Class: Metabolism > Metabolism of terpenoids and polyketides

Genes:
CUJ90_11985: aspartate racemase [K01779; EC 5.1.1.13]
CUJ90_29730: aspartate racemase [K01779; EC 5.1.1.13]
